Organism: Shewanella oneidensis MR-1. Proteins placed by automatic annotation (unreviewed entries).

Sub-pathway: IMP from hypoxanthine
Step 1 of 1: hypoxanthine phosphoribosyltransferase (EC 2.4.2.8). Genes: hprT (SO_3803, Q8EAT9)
  GMP + diphosphate = guanine + 5-phospho-alpha-D-ribose 1-diphosphate [RHEA:25424]
  IMP + diphosphate = hypoxanthine + 5-phospho-alpha-D-ribose 1-diphosphate [RHEA:17973]

Sub-pathway: IMP from inosine
Step 1 of 1: inosine kinase (EC 2.7.1.73). Genes: gsk (SO_2020, Q8EFF3)
  inosine + ATP = IMP + ADP + H(+) [RHEA:21140]
  guanosine + ATP = GMP + ADP + H(+) [RHEA:27710]

Pathway: IMP biosynthesis via salvage pathway (purine metabolism) in Shewanella oneidensis MR-1.
